Organism: Saccharomonospora piscinae. Proteins placed by automatic annotation (unreviewed entries).

Sub-pathway: S-adenosyl-L-methionine from L-methionine
Step 1 of 1: methionine adenosyltransferase (EC 2.5.1.6). Genes: metK (B1813_02060, A0A1V9ACS3)
  L-methionine + ATP + H2O = S-adenosyl-L-methionine + phosphate + diphosphate [RHEA:21080]

Not placed at a step:
Other members. Genes: B1813_07185 (A0A1V9A4T2)

Pathway: S-adenosyl-L-methionine biosynthesis (amino-acid biosynthesis) in Saccharomonospora piscinae.
